A KEGG organism pathway
Organism: Methylobacterium phyllosphaerae (Prokaryotes > Bacteria > Alphaproteobacteria > Methylobacterium)
Genes are placed on KEGG's reference pathway by orthology. The organism may not use every step.

## Reaction sequence 1 (genes listed for only part of it)
(1) D-Glyceraldehyde 3-phosphate + Pyruvate <=> 1-Deoxy-D-xylulose 5-phosphate. Pyruvate + D-Glyceraldehyde 3-phosphate <=> 1-Deoxy-D-xylulose 5-phosphate + CO2 (R05636, EC 2.2.1.7). Catalysed by 1-deoxy-D-xylulose-5-phosphate synthase: MCBMB27_02946, MCBMB27_03478.
(2) 1-Deoxy-D-xylulose 5-phosphate => 2-C-Methyl-D-erythritol 4-phosphate. 2-C-Methyl-D-erythritol 4-phosphate + NADP+ <=> 1-Deoxy-D-xylulose 5-phosphate + NADPH + H+ (R05688, EC 1.1.1.267). Catalysed by 1-deoxy-D-xylulose-5-phosphate reductoisomerase: MCBMB27_02932.
(3) 2-C-Methyl-D-erythritol 4-phosphate => 4-(Cytidine 5'-diphospho)-2-C-methyl-D-erythritol. 2-C-Methyl-D-erythritol 4-phosphate + CTP <=> 4-(Cytidine 5'-diphospho)-2-C-methyl-D-erythritol + Diphosphate (R05633, EC 2.7.7.60). Catalysed by 2-C-methyl-D-erythritol 4-phosphate cytidylyltransferase / 2-C-methyl-D-erythritol 2,4-cyclodiphosphate synthase: MCBMB27_01778.
(4) 4-(Cytidine 5'-diphospho)-2-C-methyl-D-erythritol => 2-Phospho-4-(cytidine 5'-diphospho)-2-C-methyl-D-erythritol. 4-(Cytidine 5'-diphospho)-2-C-methyl-D-erythritol + ATP <=> 2-Phospho-4-(cytidine 5'-diphospho)-2-C-methyl-D-erythritol + ADP (R05634, EC 2.7.1.148). Catalysed by 4-diphosphocytidyl-2-C-methyl-D-erythritol kinase: MCBMB27_04649.
(5) 2-Phospho-4-(cytidine 5'-diphospho)-2-C-methyl-D-erythritol => 2-C-Methyl-D-erythritol 2,4-cyclodiphosphate. 2-Phospho-4-(cytidine 5'-diphospho)-2-C-methyl-D-erythritol <=> 2-C-Methyl-D-erythritol 2,4-cyclodiphosphate + CMP (R05637, EC 4.6.1.12). Catalysed by 2-C-methyl-D-erythritol 4-phosphate cytidylyltransferase / 2-C-methyl-D-erythritol 2,4-cyclodiphosphate synthase: MCBMB27_01778.
(6) 2-C-Methyl-D-erythritol 2,4-cyclodiphosphate => 1-Hydroxy-2-methyl-2-butenyl 4-diphosphate. 2-C-Methyl-D-erythritol 2,4-cyclodiphosphate + 2 Reduced ferredoxin <=> 1-Hydroxy-2-methyl-2-butenyl 4-diphosphate + H2O + 2 Oxidized ferredoxin (R08689, EC 1.17.7.1). Catalysed by (E)-4-hydroxy-3-methylbut-2-enyl-diphosphate synthase: MCBMB27_03410. Alternatively: 1-Hydroxy-2-methyl-2-butenyl 4-diphosphate + H2O + Oxidized flavodoxin <=> 2-C-Methyl-D-erythritol 2,4-cyclodiphosphate + Reduced flavodoxin (R10859, EC 1.17.7.3). Catalysed by (E)-4-hydroxy-3-methylbut-2-enyl-diphosphate synthase: MCBMB27_03410.
(7) 1-Hydroxy-2-methyl-2-butenyl 4-diphosphate => Isopentenyl diphosphate. 1-Hydroxy-2-methyl-2-butenyl 4-diphosphate + 2 Reduced ferredoxin + 2 H+ <=> Isopentenyl diphosphate + 2 Oxidized ferredoxin + H2O (R05884, EC 1.17.7.4). Catalysed by 4-hydroxy-3-methylbut-2-en-1-yl diphosphate reductase: MCBMB27_03831.
(8) Isopentenyl diphosphate <=> Dimethylallyl diphosphate. Reaction R01123. No gene is listed for this step.

## Reaction sequence 2
(1) Dimethylallyl diphosphate + Isopentenyl diphosphate => Geranyl diphosphate. Dimethylallyl diphosphate + Isopentenyl diphosphate <=> Diphosphate + Geranyl diphosphate (R01658, EC 2.5.1.1). Catalysed by farnesyl diphosphate synthase: MCBMB27_00194; geranylgeranyl diphosphate synthase, type II: MCBMB27_02262.
(2) Geranyl diphosphate + Isopentenyl diphosphate => trans,trans-Farnesyl diphosphate. Geranyl diphosphate + Isopentenyl diphosphate <=> Diphosphate + trans,trans-Farnesyl diphosphate (R02003, EC 2.5.1.10). Catalysed by farnesyl diphosphate synthase: MCBMB27_00194; geranylgeranyl diphosphate synthase, type II: MCBMB27_02262.
(3) trans,trans-Farnesyl diphosphate + Isopentenyl diphosphate => Geranylgeranyl diphosphate. trans,trans-Farnesyl diphosphate + Isopentenyl diphosphate <=> Diphosphate + Geranylgeranyl diphosphate (R02061, EC 2.5.1.29). Catalysed by geranylgeranyl diphosphate synthase, type II: MCBMB27_02262.

## Further reactions
Acetyl-CoA <=> Acetoacetyl-CoA. 2 Acetyl-CoA <=> CoA + Acetoacetyl-CoA (R00238, EC 2.3.1.16, 2.3.1.9). Catalysed by acetyl-CoA C-acetyltransferase: MCBMB27_00281, MCBMB27_00945, MCBMB27_03963, MCBMB27_04560, MCBMB27_04986; acetyl-CoA acyltransferase: MCBMB27_00653.
trans-Anhydromevalonate 5-phosphate => Isopentenyl phosphate. trans-Anhydromevalonate 5-phosphate <=> Isopentenyl phosphate + CO2 (R12895, EC 4.1.1.126). Catalysed by flavin prenyltransferase: MCBMB27_05479.
1-Hydroxy-2-methyl-2-butenyl 4-diphosphate => Dimethylallyl diphosphate. Dimethylallyl diphosphate + 2 Oxidized ferredoxin + H2O <=> 1-Hydroxy-2-methyl-2-butenyl 4-diphosphate + 2 Reduced ferredoxin + 2 H+ (R08210, EC 1.17.7.4). Catalysed by 4-hydroxy-3-methylbut-2-en-1-yl diphosphate reductase: MCBMB27_03831.
trans,trans-Farnesyl diphosphate => di-trans,poly-cis-Undecaprenyl diphosphate. trans,trans-Farnesyl diphosphate + 8 Isopentenyl diphosphate <=> di-trans,poly-cis-Undecaprenyl diphosphate + 8 Diphosphate (R06447, EC 2.5.1.31). Catalysed by undecaprenyl diphosphate synthase: MCBMB27_00399.
trans,trans-Farnesyl diphosphate => all-trans-Octaprenyl diphosphate. trans,trans-Farnesyl diphosphate + 5 Isopentenyl diphosphate <=> all-trans-Octaprenyl diphosphate + 5 Diphosphate (R09248, EC 2.5.1.90). Catalysed by octaprenyl-diphosphate synthase: MCBMB27_04645.
Geranylgeranyl diphosphate => Phytyl diphosphate. Geranylgeranyl diphosphate + 3 H+ + 3 NADPH <=> Phytyl diphosphate + 3 NADP+ (R02063, EC 1.3.1.83). Catalysed by geranylgeranyl diphosphate/geranylgeranyl-bacteriochlorophyllide a reductase: MCBMB27_01476.

The pathway described above: Terpenoid backbone biosynthesis - Methylobacterium phyllosphaerae
KEGG pathway mphy00900
Class: Metabolism > Metabolism of terpenoids and polyketides

Terpenoids, also known as isoprenoids, are a large class of natural products consisting of isoprene (C5) units. There are two biosynthetic pathways, the mevalonate pathway and the non-mevalonate pathway or the MEP/DOXP pathway, for the terpenoid building blocks: isopentenyl diphosphate (IPP) and dimethylallyl diphosphate (DMAPP). The action of prenyltransferases then generates higher-order building blocks: geranyl diphosphate (GPP), farsenyl diphosphate (FPP), and geranylgeranyl diphosphate (GGPP), which are the precursors of monoterpenoids (C10), sesquiterpenoids (C15), and diterpenoids (C20), respectively. Condensation of these building blocks gives rise to the precursors of sterols (C30) and carotenoids (C40). The MEP/DOXP pathway is absent in higher animals and fungi, but in green plants the MEP/DOXP and mevalonate pathways co-exist in separate cellular compartments. The MEP/DOXP pathway, operating in the plastids, is responsible for the formation of essential oil monoterpenes and linalyl acetate, some sesquiterpenes, diterpenes, and carotenoids and phytol. The mevalonate pathway, operating in the cytosol, gives rise to triterpenes, sterols, and most sesquiterpenes.
